Histidine metabolism in Methylovorus sp. (strain MP688)
Subsystem of Path2Models BMID000000141357, a genome-scale metabolic model of Methylovorus sp. (strain MP688). It holds 11 reactions and 24 genes.
The model assigns no subsystems; reactions are grouped by the KEGG pathway of their KEGG reaction, so a group may be only a fragment of its pathway. Arrows are two-way because the pipeline did not curate directions.

reaction | equation | compartment | EC | gene rule | PMID
1-(5-phospho-D-ribosyl)-ATP:diphosphate phospho-alpha-D-ribosyl-transferase | ATP + 5-phosphoribosyl diphosphate <-> diphosphate(3-) + 1-(5-phospho-D-ribosyl)-ATP | intracellular | 2.4.2.17 | MPQ_0278 or MPQ_1687 or MetaCyc_GHJT_278_MONOMER | -
Phosphoribosyl-ATP pyrophosphohydrolase | H(+) + diphosphate(3-) + 1-(5-phosphoribosyl)-5'-AMP <-> 1-(5-phospho-D-ribosyl)-ATP + H2O | intracellular | 3.6.1.31 | MPQ_0287 or MetaCyc_GHJT_287_MONOMER | -
5-Amino-2-oxopentanoate:2-oxoglutarate aminotransferase | 3-(imidazol-4-yl)-2-oxopropyl phosphate(2-) + L-glutamate <-> L-histidinol phosphate(1-) + 2-oxoglutarate | intracellular | 2.6.1.9 | MPQ_0280 or MPQ_1596 or MetaCyc_GHJT_280_MONOMER or MetaCyc_GHJT_1596_MONOMER | -
L-Histidinol-phosphate phosphohydrolase | L-histidinol(1+) + phosphate <-> L-histidinol phosphate(1-) + H2O | intracellular | 3.1.3.15 | MetaCyc_GHJT_2079_MONOMER | -
D-erythro-1-(Imidazol-4-yl)glycerol 3-phosphate hydro-lyase | 3-(imidazol-4-yl)-2-oxopropyl phosphate(2-) + H2O <-> D-erythro-1-(imidazol-4-yl)glycerol 3-phosphate(2-) | intracellular | 4.2.1.19 | MPQ_0282 or MetaCyc_GHJT_282_MONOMER | -
R04558 | H(+) + D-erythro-1-(imidazol-4-yl)glycerol 3-phosphate(2-) + 5-amino-1-(5-phospho-D-ribosyl)imidazole-4-carboxamide(2-) + L-glutamate <-> 5-[(5-phospho-1-deoxy-D-ribulos-1-ylimino)methylamino]-1-(5-phospho-D-ribosyl)imidazole-4-carboxamide + L-glutamine zwitterion | intracellular | 2.4.2.-, 4.1.3.- | MPQ_0285 or MPQ_0283 or MetaCyc_GHJT_283_MONOMER | -
N-(5'-Phospho-D-ribosylformimino)-5-amino-1- (5''-phospho-D-ribosyl)-4-imidazolecarboxamide ketol-isomerase | 1-(5-phospho-D-ribosyl)-5-[(5-phospho-D-ribosylamino)methylideneamino]imidazole-4-carboxamide(4-) <-> 5-[(5-phospho-1-deoxy-D-ribulos-1-ylimino)methylamino]-1-(5-phospho-D-ribosyl)imidazole-4-carboxamide | intracellular | 5.3.1.16 | MPQ_0284 or MPQ_1557 or MetaCyc_GHJT_284_MONOMER | -
1-(5-phospho-D-ribosyl)-AMP 1,6-hydrolase | 1-(5-phospho-D-ribosyl)-5-[(5-phospho-D-ribosylamino)methylideneamino]imidazole-4-carboxamide(4-) <-> 1-(5-phosphoribosyl)-5'-AMP + H2O | intracellular | 3.5.4.19 | MPQ_0286 or MetaCyc_GHJT_286_MONOMER | -
Imidazole acetaldehyde:NAD+ oxidoreductase | 2 H(+) + NADH(2-) + imidazole-4-acetate <-> imidazole-4-acetaldehyde + H2O + NAD(+) | intracellular | 1.2.1.3 | MPQ_1244 or MetaCyc_GHJT_1395_MONOMER | -
L-histidinal:NAD+ oxidoreductase | H2O + L-histidinal + NAD(+) <-> 2 H(+) + NADH(2-) + L-histidine zwitterion | intracellular | 1.1.1.23 | MPQ_0279 or MetaCyc_GHJT_279_MONOMER | -
L-Histidinol:NAD+ oxidoreductase | H(+) + NADH(2-) + L-histidinal <-> L-histidinol(1+) + NAD(+) | intracellular | 1.1.1.23 | MPQ_0279 or MetaCyc_GHJT_279_MONOMER | -

Genes: MPQ_1244, MetaCyc_GHJT_1395_MONOMER, MPQ_0278, MPQ_1687, MetaCyc_GHJT_278_MONOMER, MPQ_0279, MetaCyc_GHJT_279_MONOMER, MPQ_0280, MPQ_1596, MetaCyc_GHJT_280_MONOMER, MetaCyc_GHJT_1596_MONOMER, MPQ_0282, MetaCyc_GHJT_282_MONOMER, MPQ_0284, MPQ_1557, MetaCyc_GHJT_284_MONOMER, MPQ_0286, MetaCyc_GHJT_286_MONOMER, MPQ_0287, MetaCyc_GHJT_287_MONOMER, MPQ_0285, MPQ_0283, MetaCyc_GHJT_283_MONOMER, MetaCyc_GHJT_2079_MONOMER